XMP biosynthesis via de novo pathway in Oryza rufipogon

Class: Purine metabolism. Proteins placed by automatic annotation (unreviewed entries).

Sub-pathway: XMP from IMP
Step 1 of 1: IMP dehydrogenase (EC 1.1.1.205). Genes: ORUFI03G37690 (A0A0E0P222)
  IMP + NAD(+) + H2O = XMP + NADH + H(+) [RHEA:11708]
